Pathway: Bacterial secretion system - Nocardia nova
KEGG pathway nno03070
Organism: Nocardia nova (Prokaryotes > Bacteria > Actinomycetota > Nocardia)
Genes are placed on KEGG's reference pathway by orthology. The organism may not use every step.
Class: Environmental Information Processing > Membrane transport

## Genes
NONO_c54600: putative protein translocase subunit SecD [K03072]
secD (NONO_c45950): protein translocase subunit SecD [K03072]
secF (NONO_c45940): protein translocase subunit SecF [K03074]
NONO_c69540: putative preprotein translocase subunit SecE [K03073]
NONO_c44610: preprotein translocase subunit SecG [K03075]
secY (NONO_c09130): protein translocase subunit SecY [K03076]
NONO_c45960: putative preprotein translocase YajC subunit [K03210]
NONO_c13250: putative membrane protein insertase [K03217]
NONO_c76430: putative membrane protein insertase [K03217]
secA1 (NONO_c09010): protein translocase subunit SecA [K03070; EC 7.4.2.8]
secA2 (NONO_c63000): protein translocase subunit SecA [K03070; EC 7.4.2.8]
NONO_c56140: putative signal recognition particle receptor FtsY [K03110]
ffh (NONO_c56090): signal recognition particle protein [K03106; EC 3.6.5.4]
NONO_c28890: hypothetical protein [K03116]
tatA1 (NONO_c34140): sec-independent protein translocase protein TatA [K03116]
tatA2 (NONO_c53310): Sec-independent protein translocase protein TatA [K03116]
tatB1 (NONO_c53320): Sec-independent protein translocase protein TatB [K03117]
tatB2 (NONO_c64370): sec-independent protein translocase protein TatB [K03117]
tatC1 (NONO_c34150): sec-independent protein translocase protein TatC [K03118]
tatC2 (NONO_c47930): Sec-independent protein translocase protein TatC [K03118]
